EMBL GEMs Ilumatobacter coccineus YM16 304: Membrane Lipid Metabolism
Organism: Ilumatobacter coccineus YM16 304
51 reactions and 31 genes.
The model file names no subsystems; reactions are grouped by the subsystem or pathway that their identifiers have in BiGG, VMH, KEGG or MetaCyc, so a group may be only a fragment of its pathway.

1. Acyl-CoA dehydrogenase (butanoyl-CoA), EC 1.3.99.3
   Butanoyl-CoA + FAD <=> Crotonoyl-CoA + FADH2  (cytosol)
   Genes: WP_015439614.1 or WP_015440867.1 or WP_015441247.1 or WP_015442225.1 or WP_015442614.1 or WP_015442974.1

2. 3-hydroxyacyl-CoA dehydratase (3-hydroxybutanoyl-CoA), EC 4.2.1.55
   (S)-3-Hydroxybutanoyl-CoA <=> Crotonoyl-CoA + H2O  (cytosol)
   Genes: WP_015440640.1 or WP_015440786.1 or WP_015441323.1 or WP_015441338.1 or WP_015441440.1 or WP_015441569.1 or WP_015443438.1 or WP_051071515.1

3. Acyl-CoA dehydrogenase (hexanoyl-CoA), EC 1.3.99.3
   FAD + Hexanoyl-CoA (n-C6:0CoA) <=> FADH2 + Trans-Hex-2-enoyl-CoA  (cytosol)
   Genes: WP_015439614.1 or WP_015440867.1 or WP_015441247.1 or WP_015442225.1 or WP_015442614.1 or WP_015442974.1

4. 3-hydroxyacyl-CoA dehydratase (3-hydroxyhexanoyl-CoA), EC 4.2.1.74
   (S)-3-Hydroxyhexanoyl-CoA <=> H2O + Trans-Hex-2-enoyl-CoA  (cytosol)
   Genes: WP_015440640.1 or WP_015440786.1 or WP_015441323.1 or WP_015441338.1 or WP_015441440.1 or WP_015441569.1 or WP_015442005.1 or WP_015443438.1 or WP_051071515.1

5. Acyl-CoA dehydrogenase (octanoyl-CoA), EC 1.3.99.3
   FAD + Octanoyl-CoA (n-C8:0CoA) <=> FADH2 + Trans-Oct-2-enoyl-CoA  (cytosol)
   Genes: WP_015439614.1 or WP_015440867.1 or WP_015442225.1 or WP_015442614.1 or WP_015442974.1

6. 3-hydroxyacyl-CoA dehydratase (3-hydroxyoctanoyl-CoA), EC 4.2.1.74
   (S)-3-Hydroxyoctanoyl-CoA <=> H2O + Trans-Oct-2-enoyl-CoA  (cytosol)
   Genes: WP_015440640.1 or WP_015440786.1 or WP_015441323.1 or WP_015441338.1 or WP_015441440.1 or WP_015441569.1 or WP_015442005.1 or WP_015443438.1 or WP_051071515.1

7. Acyl-CoA dehydrogenase (dodecanoyl-CoA), EC 1.3.99.3
   Dodecanoyl-CoA (n-C12:0CoA) + FAD => Trans-Dodec-2-enoyl-CoA + FADH2  (cytosol)
   Genes: WP_015439614.1 or WP_015440867.1 or WP_015442225.1 or WP_015442614.1 or WP_015442974.1

8. 3-hydroxyacyl-CoA dehydratase (3-hydroxydodecanoyl-CoA), EC 4.2.1.74
   (S)-3-Hydroxydodecanoyl-CoA <=> Trans-Dodec-2-enoyl-CoA + H2O  (cytosol)
   Genes: WP_015440640.1 or WP_015440786.1 or WP_015441323.1 or WP_015441338.1 or WP_015441440.1 or WP_015441569.1 or WP_015443438.1 or WP_051071515.1

9. Acyl-CoA dehydrogenase (tetradecanoyl-CoA), EC 1.3.99.3
   FAD + Tetradecanoyl-CoA (n-C14:0CoA) <=> FADH2 + Trans-Tetradec-2-enoyl-CoA  (cytosol)
   Genes: WP_015439614.1 or WP_015440867.1 or WP_015442225.1 or WP_015442614.1 or WP_015442974.1

10. 3-cis-2-trans-enoyl-CoA isomerase, EC 5.3.3.8
   Tetradecenoyl-CoA (n-C14:1CoA) <=> Trans-Tetradec-2-enoyl-CoA  (cytosol)
   Genes: WP_015440640.1 or WP_015440786.1 or WP_015441323.1 or WP_015441338.1 or WP_015441440.1 or WP_015441569.1 or WP_015443438.1

11. 3-hydroxyacyl-CoA dehydratase (3-hydroxytetradecanoyl-CoA), EC 4.2.1.74
   (S)-3-Hydroxytetradecanoyl-CoA <=> H2O + Trans-Tetradec-2-enoyl-CoA  (cytosol)
   Genes: WP_015440640.1 or WP_015440786.1 or WP_015441323.1 or WP_015441338.1 or WP_015441440.1 or WP_015441569.1 or WP_015442005.1 or WP_015443438.1 or WP_051071515.1

12. Acyl-CoA dehydrogenase (octadecanoyl-CoA)
   FAD + Stearoyl-CoA (n-C18:0CoA) <=> FADH2 + Trans-Octadec-2-enoyl-CoA  (cytosol)
   Genes: WP_015439614.1 or WP_015440867.1 or WP_015442225.1 or WP_015442614.1 or WP_015442974.1

13. 3-cis-2-trans-enoyl-CoA isomerase, EC 5.3.3.8
   Octadecenoyl-CoA (n-C18:1CoA) <=> Trans-Octadec-2-enoyl-CoA  (cytosol)
   Genes: WP_015440640.1 or WP_015440786.1 or WP_015441323.1 or WP_015441338.1 or WP_015441440.1 or WP_015441569.1 or WP_015443438.1

14. 3-hydroxyacyl-CoA dehydratase (3-hydroxyoctadecanoyl-CoA), EC 4.2.1.134
   (S)-3-Hydroxyoctadecanoyl-CoA <=> H2O + Trans-Octadec-2-enoyl-CoA  (cytosol)
   Genes: WP_015440640.1 or WP_015440786.1 or WP_015441323.1 or WP_015441338.1 or WP_015441440.1 or WP_015441569.1 or WP_015443438.1 or WP_051071515.1

15. 3-cis-2-trans-enoyl-CoA isomerase, EC 5.3.3.8
   Hexadecenoyl-CoA (n-C16:1CoA) <=> Trans-Hexadec-2-enoyl-CoA  (cytosol)
   Genes: WP_015440640.1 or WP_015440786.1 or WP_015441323.1 or WP_015441338.1 or WP_015441440.1 or WP_015441569.1 or WP_015443438.1

16. Acyl-CoA dehydrogenase (hexadecanoyl-CoA), EC 1.3.99.3
   FAD + Palmitoyl-CoA (n-C16:0CoA) <=> FADH2 + Trans-Hexadec-2-enoyl-CoA  (cytosol)
   Genes: WP_015439614.1 or WP_015440867.1 or WP_015442225.1 or WP_015442614.1 or WP_015442974.1

17. 3-hydroxyacyl-CoA dehydratase (3-hydroxyhexadecanoyl-CoA), EC 4.2.1.74
   (S)-3-Hydroxyhexadecanoyl-CoA <=> H2O + Trans-Hexadec-2-enoyl-CoA  (cytosol)
   Genes: WP_015440640.1 or WP_015440786.1 or WP_015441323.1 or WP_015441338.1 or WP_015441440.1 or WP_015441569.1 or WP_015442005.1 or WP_015443438.1 or WP_051071515.1

18. Acetyl-CoA C-acetyltransferase, EC 2.3.1.9
   2 Acetyl-CoA <=> Acetoacetyl-CoA + CoA  (cytosol)
   Genes: WP_015439668.1 or WP_015439742.1 or WP_015440909.1 or WP_015441102.1 or WP_015442788.1 or WP_015443274.1 or WP_041298576.1

19. 3-hydroxyacyl-CoA dehydrogenase (acetoacetyl-CoA), EC 1.1.1.35
   Acetoacetyl-CoA + H+ + NADH <=> (S)-3-Hydroxybutanoyl-CoA + NAD+  (cytosol)
   Genes: WP_015443373.1 or WP_051071515.1

20. 3-hydroxyacyl-CoA dehydrogenase (acetoacetyl-CoA), EC 1.1.1.35
   (S)-3-Hydroxybutanoyl-CoA + NAD+ => Acetoacetyl-CoA + H+ + NADH  (cytosol)
   Genes: WP_015442536.1 or WP_051071515.1

21. 3-ketoacyl-CoA thiolase, EC 2.3.1.9
   Acetoacetyl-CoA + CoA => 2 Acetyl-CoA  (cytosol)
   Genes: WP_015439668.1 or WP_041298576.1

22. Acetyl-CoA C-acyltransferase (butanoyl-CoA) (r), EC 2.3.1.9
   Acetyl-CoA + Butanoyl-CoA <=> 3-Oxohexanoyl-CoA + CoA  (cytosol)
   Genes: WP_015439668.1 or WP_015439742.1 or WP_015441102.1

23. 3-hydroxyacyl-CoA dehydrogenase (3-oxohexanoyl-CoA), EC 1.1.1.35
   3-Oxohexanoyl-CoA + H+ + NADH <=> (S)-3-Hydroxyhexanoyl-CoA + NAD+  (cytosol)
   Genes: WP_015443373.1 or WP_051071515.1

24. 3-hydroxyacyl-CoA dehydrogenase (3-oxohexanoyl-CoA), EC 1.1.1.35
   (S)-3-Hydroxyhexanoyl-CoA + NAD+ => 3-Oxohexanoyl-CoA + H+ + NADH  (cytosol)
   Genes: WP_015442536.1 or WP_051071515.1

25. Acetyl-CoA C-acyltransferase (hexanoyl-CoA) (r), EC 2.3.1.9
   Acetyl-CoA + Hexanoyl-CoA (n-C6:0CoA) <=> 3-Oxooctanoyl-CoA + CoA  (cytosol)
   Genes: WP_015439668.1 or WP_015439742.1 or WP_015441102.1

26. 3-hydroxyacyl-CoA dehydrogenase (3-oxooctanoyl-CoA), EC 1.1.1.35
   3-Oxooctanoyl-CoA + H+ + NADH <=> (S)-3-Hydroxyoctanoyl-CoA + NAD+  (cytosol)
   Genes: WP_015443373.1 or WP_051071515.1

27. 3-hydroxyacyl-CoA dehydrogenase (3-oxooctanoyl-CoA), EC 1.1.1.35
   (S)-3-Hydroxyoctanoyl-CoA + NAD+ => 3-Oxooctanoyl-CoA + H+ + NADH  (cytosol)
   Genes: WP_015442536.1 or WP_051071515.1

28. Acetyl-CoA C-acyltransferase (octanoyl-CoA) (r), EC 2.3.1.9
   Acetyl-CoA + Octanoyl-CoA (n-C8:0CoA) <=> 3-Oxodecanoyl-CoA + CoA  (cytosol)
   Genes: WP_015439668.1 or WP_015439742.1 or WP_015441102.1

29. 3-hydroxyacyl-CoA dehydrogenase (3-oxodecanoyl-CoA), EC 1.1.1.35
   3-Oxodecanoyl-CoA + H+ + NADH <=> (S)-3-Hydroxydecanoyl-CoA + NAD+  (cytosol)
   Genes: WP_015443373.1 or WP_051071515.1

30. 3-hydroxyacyl-CoA dehydratase (3-hydroxydecanoyl-CoA), EC 4.2.1.74
   (S)-3-Hydroxydecanoyl-CoA <=> Trans-Dec-2-enoyl-CoA + H2O  (cytosol)
   Genes: WP_015440640.1 or WP_015440786.1 or WP_015441323.1 or WP_015441338.1 or WP_015441440.1 or WP_015441569.1 or WP_015442005.1 or WP_015443438.1 or WP_051071515.1

31. Acyl-CoA dehydrogenase (decanoyl-CoA), EC 1.3.99.3
   Decanoyl-CoA (n-C10:0CoA) + FAD <=> Trans-Dec-2-enoyl-CoA + FADH2  (cytosol)
   Genes: WP_015439614.1 or WP_015440867.1 or WP_015442225.1 or WP_015442614.1 or WP_015442974.1

32. 3-hydroxyacyl-CoA dehydrogenase (3-oxodecanoyl-CoA), EC 1.1.1.35
   (S)-3-Hydroxydecanoyl-CoA + NAD+ => 3-Oxodecanoyl-CoA + H+ + NADH  (cytosol)
   Genes: WP_015442536.1 or WP_051071515.1

33. Acetyl-CoA C-acyltransferase (dodecanoyl-CoA) (r), EC 2.3.1.9
   Acetyl-CoA + Dodecanoyl-CoA (n-C12:0CoA) <=> 3-Oxotetradecanoyl-CoA + CoA  (cytosol)
   Genes: WP_015439668.1 or WP_015439742.1 or WP_015441102.1

34. 3-hydroxyacyl-CoA dehydrogenase (3-oxotetradecanoyl-CoA), EC 1.1.1.35
   3-Oxotetradecanoyl-CoA + H+ + NADH <=> (S)-3-Hydroxytetradecanoyl-CoA + NAD+  (cytosol)
   Genes: WP_015443373.1 or WP_051071515.1

35. 3-hydroxyacyl-CoA dehydrogenase (3-oxotetradecanoyl-CoA), EC 1.1.1.35
   (S)-3-Hydroxytetradecanoyl-CoA + NAD+ => 3-Oxotetradecanoyl-CoA + H+ + NADH  (cytosol)
   Genes: WP_015442536.1 or WP_051071515.1

36. Acetyl-CoA C-acyltransferase (tetradecanoyl-CoA) (r), EC 2.3.1.9
   Acetyl-CoA + Tetradecanoyl-CoA (n-C14:0CoA) <=> 3-Oxohexadecanoyl-CoA + CoA  (cytosol)
   Genes: WP_015439668.1 or WP_015439742.1 or WP_015441102.1

37. 3-hydroxyacyl-CoA dehydrogenase (3-oxohexadecanoyl-CoA), EC 1.1.1.35
   3-Oxohexadecanoyl-CoA + H+ + NADH <=> (S)-3-Hydroxyhexadecanoyl-CoA + NAD+  (cytosol)
   Genes: WP_015443373.1 or WP_051071515.1

38. 3-hydroxyacyl-CoA dehydrogenase (3-oxohexadecanoyl-CoA), EC 1.1.1.35
   (S)-3-Hydroxyhexadecanoyl-CoA + NAD+ => 3-Oxohexadecanoyl-CoA + H+ + NADH  (cytosol)
   Genes: WP_015442536.1 or WP_051071515.1

39. Acetyl-CoA acyltransferase (hexadecanoyl-CoA), (r)
   3-Oxooctadecanoyl-CoA + CoA <=> Acetyl-CoA + Palmitoyl-CoA (n-C16:0CoA)  (cytosol)
   Genes: WP_015439668.1 or WP_015439742.1 or WP_015441102.1 or WP_041298576.1

40. Acetyl-CoA carboxylase, EC 6.4.1.2
   Acetyl-CoA + ATP + Bicarbonate => ADP + H+ + Malonyl-CoA + Phosphate  (cytosol)

41. Malonyl-CoA-ACP transacylase, EC 2.3.1.86
   Acyl carrier protein + Malonyl-CoA <=> CoA + Malonyl-[acyl-carrier protein]  (cytosol)

42. Beta-ketoacyl-ACP synthase, EC 2.3.1.86
   Acetyl-ACP + H+ + Malonyl-[acyl-carrier protein] => Acyl carrier protein + Acetoacetyl-ACP + CO2  (cytosol)
   Genes: WP_015441691.1 or WP_015441694.1 or WP_015443719.1 or (WP_015441691.1 and WP_015441694.1)

43. Acetyl-CoA ACP transacylase, EC 2.3.1.86
   Acyl carrier protein + Acetyl-CoA <=> Acetyl-ACP + CoA  (cytosol)
   Genes: WP_015441691.1 or WP_015441694.1 or WP_015441948.1 or WP_015443719.1 or (WP_015441692.1 and WP_015441948.1)

44. Beta-ketoacyl-ACP synthase (2), EC 2.3.1.180
   Acetyl-CoA + H+ + Malonyl-[acyl-carrier protein] => Acetoacetyl-ACP + CO2 + CoA  (cytosol)
   Genes: WP_015441691.1 or WP_015441694.1 or WP_015441948.1 or WP_015443719.1 or (WP_015441691.1 and WP_015441694.1)

45. 3-hydroxy-myristoyl-ACP synthesis
   Dodecanoyl-ACP (n-C12:0ACP) + 2 H+ + Malonyl-[acyl-carrier protein] + NADPH => (R)-3-Hydroxytetradecanoyl-[acyl-carrier protein] + Acyl carrier protein + CO2 + NADP+  (cytosol)
   Genes: (WP_015441105.1 and WP_015441691.1 and WP_015441694.1) or (WP_015441162.1 and WP_015441691.1 and WP_015441694.1)

46. Malonyl-ACP decarboxylase, EC 4.1.1.87
   H+ + Malonyl-[acyl-carrier protein] => Acetyl-ACP + CO2  (cytosol)
   Genes: WP_015441691.1 or WP_015441694.1 or WP_015443719.1

47. Acetyl-CoA C-acyltransferase (decanoyl-CoA) (r), EC 2.3.1.9
   3-Oxododecanoyl-CoA + CoA => Acetyl-CoA + Decanoyl-CoA (n-C10:0CoA)  (cytosol)
   Genes: WP_015439668.1 or WP_015439742.1 or WP_015441102.1

48. 3-hydroxyacyl-CoA dehydrogenase (3-oxododecanoyl-CoA), EC 1.1.1.35
   3-Oxododecanoyl-CoA + H+ + NADH <=> (S)-3-Hydroxydodecanoyl-CoA + NAD+  (cytosol)
   Genes: WP_015443373.1 or WP_051071515.1

49. 3-hydroxyacyl-CoA dehydrogenase (3-oxododecanoyl-CoA), EC 1.1.1.35
   (S)-3-Hydroxydodecanoyl-CoA + NAD+ => 3-Oxododecanoyl-CoA + H+ + NADH  (cytosol)
   Genes: WP_015442536.1 or WP_051071515.1

50. 3-hydroxyacyl-CoA dehydrogenase (3-oxooctadecanoyl-CoA), peroxisomal, EC 1.1.1.35
   3-Oxooctadecanoyl-CoA + H+ + NADH <=> (S)-3-Hydroxyoctadecanoyl-CoA + NAD+  (cytosol)
   Genes: WP_015443373.1 or WP_051071515.1

51. 3-hydroxyacyl-CoA dehydrogenase (3-oxooctadecanoyl-CoA), EC 1.1.1.35
   (S)-3-Hydroxyoctadecanoyl-CoA + NAD+ => 3-Oxooctadecanoyl-CoA + H+ + NADH  (cytosol)
   Genes: WP_051071515.1